Organism: Salinimicrobium sediminis. Proteins placed by automatic annotation (unreviewed entries).

Sub-pathway: heme O from protoheme
Step 1 of 1: heme o synthase (EC 2.5.1.141). Genes: ctaB (SAMN06296241_0480, A0A285X0Q8)
  heme b + (2E,6E)-farnesyl diphosphate + H2O = Fe(II)-heme o + diphosphate [RHEA:28070]

Pathway: heme O biosynthesis (porphyrin-containing compound metabolism) in Salinimicrobium sediminis.
